Organism: Pseudooceanicola spongiae. Proteins placed by automatic annotation (unreviewed entries).

Sub-pathway: pyridoxine 5'-phosphate from D-erythrose 4-phosphate
Step 4 of 5: 4-hydroxythreonine-4-phosphate dehydrogenase (EC 1.1.1.262). Genes: pdxA (F3W81_04785, A0A7L9WS11)
  4-(phosphooxy)-L-threonine + NAD(+) = 3-amino-2-oxopropyl phosphate + CO2 + NADH [RHEA:32275]
Step 5 of 5: pyridoxine 5'-phosphate synthase (EC 2.6.99.2). Genes: pdxJ (F3W81_13740, A0A7L9WPD4)
  3-amino-2-oxopropyl phosphate + 1-deoxy-D-xylulose 5-phosphate = pyridoxine 5'-phosphate + phosphate + 2 H2O + H(+) [RHEA:15265]

Pathway: pyridoxine 5'-phosphate biosynthesis (cofactor biosynthesis) in Pseudooceanicola spongiae.
